A KEGG organism pathway
Organism: Bradymonas sediminis (Prokaryotes > Bacteria > Deltaproteobacteria > Bradymonas)
Projected from a reference pathway through KEGG orthologs, so not all of it need apply to this organism.
Only part of this genome's gene assignments is listed here.

## Reaction sequence 1 (genes listed for only part of it)
1) L-Tryptophan => L-Formylkynurenine. L-Tryptophan + Oxygen <=> L-Formylkynurenine (R00678, EC 1.13.11.11). Catalysed by tryptophan 2,3-dioxygenase: DN745_15610.
2) L-Formylkynurenine => L-Kynurenine. Reaction R01959.
3) L-Kynurenine => 3-Hydroxy-L-kynurenine. L-Kynurenine + Oxygen + NADPH + H+ <=> 3-Hydroxy-L-kynurenine + NADP+ + H2O (R01960, EC 1.14.13.9). Catalysed by kynurenine 3-monooxygenase: DN745_05240.
4) 3-Hydroxy-L-kynurenine => 3-Hydroxyanthranilate. 3-Hydroxy-L-kynurenine + H2O <=> 3-Hydroxyanthranilate + L-Alanine (R02668, EC 3.7.1.3). Catalysed by kynureninase: kynU (DN745_13520).
5) 3-Hydroxyanthranilate => 2-Amino-3-carboxymuconate semialdehyde. 3-Hydroxyanthranilate + Oxygen <=> 2-Amino-3-carboxymuconate semialdehyde (R02665, EC 1.13.11.6). Catalysed by 3-hydroxyanthranilate 3,4-dioxygenase: DN745_13505.
6) 2-Amino-3-carboxymuconate semialdehyde => 2-Aminomuconate semialdehyde. 2-Amino-3-carboxymuconate semialdehyde <=> 2-Aminomuconate semialdehyde + CO2 (R04323, EC 4.1.1.45). Catalysed by aminocarboxymuconate-semialdehyde decarboxylase: DN745_13510.
7) 2-Aminomuconate semialdehyde => 2-Aminomuconate. Reaction R03889.

## Further reactions
  3-Hydroxyanthranilate => Cinnavalininate. 2 3-Hydroxyanthranilate + 4 Oxygen <=> Cinnavalininate + 2 Superoxide + 2 Hydrogen peroxide + 2 H+ (R02670, EC 1.11.1.6). Catalysed by catalase: DN745_03575.
  Indole-3-acetaldehyde => Indole-3-acetate. Indole-3-acetaldehyde + NAD+ + H2O <=> Indole-3-acetate + NADH + H+ (R02678, EC 1.2.1.3). Catalysed by aldehyde dehydrogenase (NAD+): DN745_18930.
  (Indol-3-yl)acetamide => Indole-3-acetate. (Indol-3-yl)acetamide + H2O <=> Indole-3-acetate + Ammonia (R03096, EC 3.5.1.4). Catalysed by amidase: DN745_03610, DN745_04490.
  L-Formylkynurenine => Formylanthranilate. L-Formylkynurenine + H2O <=> Formylanthranilate + L-Alanine (R03936, EC 3.7.1.3). Catalysed by kynureninase: kynU.
  L-Kynurenine => Anthranilate. L-Kynurenine + H2O <=> Anthranilate + L-Alanine (R00987, EC 3.7.1.3). Catalysed by kynureninase: kynU.
  2-Oxoadipate => Glutaryl-CoA. 2-Oxoadipate + CoA + NAD+ <=> Glutaryl-CoA + CO2 + NADH + H+ (R01933, EC 1.2.1.-). Catalysed by dihydrolipoyl dehydrogenase: DN745_02610, lpdA (DN745_14805), lpdA (DN745_16365); 2-oxoglutarate dehydrogenase E2 component (dihydrolipoamide succinyltransferase): DN745_14800.
  Crotonoyl-CoA => (S)-3-Hydroxybutanoyl-CoA. (S)-3-Hydroxybutanoyl-CoA <=> Crotonoyl-CoA + H2O (R03026, EC 4.2.1.17). Catalysed by 3-hydroxyacyl-CoA dehydrogenase / enoyl-CoA hydratase / 3-hydroxybutyryl-CoA epimerase: fadJ (DN745_00535).
  (S)-3-Hydroxybutanoyl-CoA => Acetoacetyl-CoA. (S)-3-Hydroxybutanoyl-CoA + NAD+ <=> Acetoacetyl-CoA + NADH + H+ (R01975, EC 1.1.1.35). Catalysed by 3-hydroxyacyl-CoA dehydrogenase / enoyl-CoA hydratase / 3-hydroxybutyryl-CoA epimerase: fadJ.
  Acetoacetyl-CoA => Acetyl-CoA. 2 Acetyl-CoA <=> CoA + Acetoacetyl-CoA (R00238, EC 2.3.1.9). Catalysed by acetyl-CoA C-acetyltransferase: DN745_11560.
  5-Hydroxyindoleacetaldehyde => 5-Hydroxyindoleacetate. 5-Hydroxyindoleacetaldehyde + NAD+ + H2O <=> 5-Hydroxyindoleacetate + H+ + NADH (R04903, EC 1.2.1.3). Catalysed by aldehyde dehydrogenase (NAD+): DN745_18930.

Name of this pathway: Tryptophan metabolism - Bradymonas sediminis
KEGG pathway bsed00380
Class: Metabolism > Amino acid metabolism
